AGORA2 Coprococcus comes ERR1022427: Glutathione metabolism
Organism: Coprococcus comes ERR1022427
4 reactions and 6 genes.

- L-cysteinylglycine + H2O -> L-cysteine + Glycine in the cytosol. Alanyl Aminopeptidase (Cys-Gly) (EC 3.4.11.1, 3.4.11.2, 3.4.11.23, 3.4.13.-, 3.4.13.18), encoded by (ERR1022427.contigs.RAST.CDS.601 or ERR1022427.contigs.RAST.CDS.2681) or (ERR1022427.contigs.RAST.CDS.735 or ERR1022427.contigs.RAST.CDS.3271 or ERR1022427.contigs.RAST.CDS.2435) or ERR1022427.contigs.RAST.CDS.3441.
- ATP + L-cysteine + L-glutamate -> ADP + gamma-L-Glutamyl-L-cysteine + H+ + phosphate in the cytosol. Gamma-Glutamylcysteine Synthetase (EC 6.3.2.2), no gene assigned.
- ATP + gamma-L-Glutamyl-L-cysteine + Glycine -> ADP + Reduced glutathione + H+ + phosphate in the cytosol. Glutathione Synthetase (EC 6.3.2.3), no gene assigned.
- L-cysteinylglycine + L-glutamate -> Reduced glutathione + H2O in the cytosol. Gamma-glutamyltransferase (EC 2.3.2.2), no gene assigned.

Genes: ERR1022427.contigs.RAST.CDS.601, ERR1022427.contigs.RAST.CDS.2681, ERR1022427.contigs.RAST.CDS.735, ERR1022427.contigs.RAST.CDS.3271, ERR1022427.contigs.RAST.CDS.2435, ERR1022427.contigs.RAST.CDS.3441